L-tryptophan biosynthesis in Geosporobacter ferrireducens

Class: Amino-acid biosynthesis. Proteins placed by automatic annotation (unreviewed entries).

Sub-pathway: L-tryptophan from chorismate
Step 1 of 5: anthranilate synthase (EC 4.1.3.27). Genes: trpE (Gferi_06585, A0A1D8GEB7)
  chorismate + L-glutamine = anthranilate + pyruvate + L-glutamate + H(+) [RHEA:21732]
Step 2 of 5: anthranilate phosphoribosyltransferase (EC 2.4.2.18). Genes: trpD (Gferi_06575, A0A1D8GEE0)
  N-(5-phospho-beta-D-ribosyl)anthranilate + diphosphate = 5-phospho-alpha-D-ribose 1-diphosphate + anthranilate [RHEA:11768]
Step 3 of 5: phosphoribosylanthranilate isomerase (EC 5.3.1.24). Genes: trpF (Gferi_06565, A0A1D8GEE9)
  N-(5-phospho-beta-D-ribosyl)anthranilate = 1-(2-carboxyphenylamino)-1-deoxy-D-ribulose 5-phosphate [RHEA:21540]
Step 4 of 5: indole-3-glycerol-phosphate synthase (EC 4.1.1.48). Genes: trpC (Gferi_06570, A0A1D8GEC0)
  1-(2-carboxyphenylamino)-1-deoxy-D-ribulose 5-phosphate + H(+) = (1S,2R)-1-C-(indol-3-yl)glycerol 3-phosphate + CO2 + H2O [RHEA:23476]
Step 5 of 5: tryptophan synthase (EC 4.2.1.20). Genes: trpA (Gferi_06555, A0A1D8GEC9), trpB (Gferi_06560, A0A1D8GED3)
  (1S,2R)-1-C-(indol-3-yl)glycerol 3-phosphate + L-serine = D-glyceraldehyde 3-phosphate + L-tryptophan + H2O [RHEA:10532]
